# Cell wall > cutin and suberin > cuticular lipid formation > very-long-chain fatty acyl omega-hydroxylase

Organism: Arabidopsis thaliana
Source: MapMan bin assignment (Mercator4 X4, Ensembl Plants 39)

Genes assigned to this bin (1):
- AT5G08250 (Cytochrome P450 superfamily protein)

Identifier: 21.9.1.3
Parent bin: Cell wall > cutin and suberin > cuticular lipid formation
